Organism: Rattus norvegicus (translated from human by orthology)
Evidence: text mining, prediction, high-throughput screens or automatic expansion of pathway diagrams; not curated as such by hand

Text-mined or predicted regulation:
Fgfr3 acts on [this gene product] [REACH; PMID 34732230]
Transcription factors without a cited paper, each regulates transcription of [this gene product]: A0A8I5ZMQ8, E2f4, Ets1, Fos, Hnf4a [PAZAR, DoRothEA confidence D]

Target: A0A8I6GE67
Identifier: A0A8I6GE67